# Amino sugar and nucleotide sugar metabolism - Proteus columbae
KEGG pathway pcol00520
Organism: Proteus columbae (Prokaryotes > Bacteria > Enterobacteria > Proteus)
The steps and any description are KEGG's general ones. This genome's genes are matched to them by orthology.
Only part of this genome's gene assignments is listed here.
Class: Metabolism > Glycan biosynthesis and metabolism

UDP-MurNAc biosynthesis, Fru-6P => UDP-MurNAc (module M00995, complete in this genome):
1) D-Fructose 6-phosphate => D-Glucosamine 6-phosphate. L-Glutamine + D-Fructose 6-phosphate <=> L-Glutamate + D-Glucosamine 6-phosphate (R00768, EC 2.6.1.16). Catalysed by glutamine---fructose-6-phosphate transaminase (isomerizing): glmS (F1325_18895).
2) D-Glucosamine 6-phosphate <=> alpha-D-Glucosamine 1-phosphate. alpha-D-Glucosamine 1-phosphate <=> D-Glucosamine 6-phosphate (R02060, EC 5.4.2.10). Catalysed by phosphoglucosamine mutase: glmM (F1325_01450), F1325_16065.
3) alpha-D-Glucosamine 1-phosphate => N-Acetyl-alpha-D-glucosamine 1-phosphate. Acetyl-CoA + alpha-D-Glucosamine 1-phosphate <=> CoA + N-Acetyl-alpha-D-glucosamine 1-phosphate (R05332, EC 2.3.1.157). Catalysed by bifunctional UDP-N-acetylglucosamine pyrophosphorylase / glucosamine-1-phosphate N-acetyltransferase: glmU (F1325_18890).
4) N-Acetyl-alpha-D-glucosamine 1-phosphate => UDP-N-acetyl-alpha-D-glucosamine. UTP + N-Acetyl-alpha-D-glucosamine 1-phosphate <=> Diphosphate + UDP-N-acetyl-alpha-D-glucosamine (R00416, EC 2.7.7.23). Catalysed by bifunctional UDP-N-acetylglucosamine pyrophosphorylase / glucosamine-1-phosphate N-acetyltransferase: glmU.
5) UDP-N-acetyl-alpha-D-glucosamine => UDP-N-acetyl-3-(1-carboxyvinyl)-D-glucosamine. Phosphoenolpyruvate + UDP-N-acetyl-alpha-D-glucosamine <=> UDP-N-acetyl-3-(1-carboxyvinyl)-D-glucosamine + Orthophosphate (R00660, EC 2.5.1.7). Catalysed by UDP-N-acetylglucosamine 1-carboxyvinyltransferase: murA (F1325_02660).
6) UDP-N-acetyl-3-(1-carboxyvinyl)-D-glucosamine => UDP-N-acetylmuramate. UDP-N-acetylmuramate + NAD+ <=> UDP-N-acetyl-3-(1-carboxyvinyl)-D-glucosamine + NADH + H+ (R03191, EC 1.3.1.98). Catalysed by UDP-N-acetylmuramate dehydrogenase: murB (F1325_00585). Alternatively: UDP-N-acetylmuramate + NADP+ <=> UDP-N-acetyl-3-(1-carboxyvinyl)-D-glucosamine + NADPH + H+ (R03192, EC 1.3.1.98). Catalysed by UDP-N-acetylmuramate dehydrogenase: murB.

UDP-Gal biosynthesis, Gal => UDP-Gal (module M00554, complete in this genome):
1) alpha-D-Galactose => alpha-D-Galactose 1-phosphate. ATP + alpha-D-Galactose <=> ADP + alpha-D-Galactose 1-phosphate (R01092, EC 2.7.1.6). Catalysed by galactokinase: galK (F1325_13340).
2) alpha-D-Galactose 1-phosphate <=> UDP-alpha-D-galactose. UDP-glucose + alpha-D-Galactose 1-phosphate <=> D-Glucose 1-phosphate + UDP-alpha-D-galactose (R00955, EC 2.7.7.12). Catalysed by UDPglucose--hexose-1-phosphate uridylyltransferase: F1325_13345.

UDP-GlcA/GalA biosynthesis, UDP-Glc => UDP-GlcA => UDP-GalA (module M00999, complete in this genome):
1) UDP-glucose => UDP-glucuronate. UDP-glucose + H2O + 2 NAD+ <=> UDP-glucuronate + 2 NADH + 2 H+ (R00286, EC 1.1.1.22). Catalysed by UDPglucose 6-dehydrogenase: F1325_00275.
2) UDP-glucuronate <=> UDP-D-galacturonate (R01385, EC 5.1.3.6). Catalysed by UDP-glucuronate 4-epimerase: F1325_10580.

UDP-Glc biosynthesis, Glc => UDP-Glc (module M00549, partly present):
1) alpha-D-Glucose => alpha-D-Glucose 6-phosphate. Reaction R01786 or R02189.
2) alpha-D-Glucose 6-phosphate <=> D-Glucose 1-phosphate. D-Glucose 1-phosphate <=> alpha-D-Glucose 6-phosphate (R00959, EC 5.4.2.2). Catalysed by phosphoglucomutase: F1325_05150.
3) D-Glucose 1-phosphate <=> UDP-glucose. UTP + D-Glucose 1-phosphate <=> Diphosphate + UDP-glucose (R00289, EC 2.7.7.9). Catalysed by UTP--glucose-1-phosphate uridylyltransferase: galU (F1325_10585).

Further reactions:
- 1,6-Anhydro-N-acetyl-beta-muramate => N-Acetylmuramic acid 6-phosphate. ATP + 1,6-Anhydro-N-acetyl-beta-muramate + H2O <=> ADP + N-Acetylmuramic acid 6-phosphate (R12755, EC 2.7.1.170). Catalysed by anhydro-N-acetylmuramic acid kinase: anmK (F1325_08660).
- N-Acetyl-D-glucosamine => N-Acetyl-D-glucosamine 6-phosphate. ATP + N-Acetyl-D-glucosamine <=> ADP + N-Acetyl-D-glucosamine 6-phosphate (R01201, EC 2.7.1.59). Catalysed by N-acetylglucosamine kinase: nagK (F1325_18995).
- UDP-glucose <=> UDP-alpha-D-galactose (R00291, EC 5.1.3.2). Catalysed by UDP-glucose 4-epimerase: galE (F1325_13350).
- D-Glucosamine 6-phosphate => D-Fructose 6-phosphate. D-Glucosamine 6-phosphate + H2O <=> D-Fructose 6-phosphate + Ammonia (R00765, EC 3.5.99.6). Catalysed by glucosamine-6-phosphate deaminase: F1325_05100.
- UDP-N-acetyl-alpha-D-glucosamine <=> UDP-N-acetyl-D-mannosamine (R00420, EC 5.1.3.14). Catalysed by UDP-N-acetylglucosamine 2-epimerase (non-hydrolysing): F1325_00970.
- N-Acetyl-D-mannosamine => N-Acetyl-D-mannosamine 6-phosphate. ATP + N-Acetyl-D-mannosamine <=> ADP + N-Acetyl-D-mannosamine 6-phosphate (R02705, EC 2.7.1.60). Catalysed by N-acylmannosamine kinase: F1325_18485.
- N-Acetyl-D-mannosamine 6-phosphate <=> N-Acetyl-D-glucosamine 6-phosphate. N-Acetyl-D-glucosamine 6-phosphate <=> N-Acetyl-D-mannosamine 6-phosphate (R02087, EC 5.1.3.9). Catalysed by N-acylglucosamine-6-phosphate 2-epimerase: F1325_18490.
- N-Acetyl-D-glucosamine 6-phosphate => D-Glucosamine 6-phosphate. N-Acetyl-D-glucosamine 6-phosphate + H2O <=> D-Glucosamine 6-phosphate + Acetate (R02059, EC 3.5.1.25). Catalysed by N-acetylglucosamine-6-phosphate deacetylase: nagA (F1325_05095).
- N-Acetyl-D-glucosamine => N-Acetyl-D-glucosamine 6-phosphate. Protein N(pi)-phospho-L-histidine + N-Acetyl-D-glucosamine <=> Protein histidine + N-Acetyl-D-glucosamine 6-phosphate (R05199, EC 2.7.1.193). Catalysed by sugar PTS system EIIA component: F1325_12795; N-acetylglucosamine PTS system EIICBA or EIICB component: F1325_05105.
- Chitobiose => N-Acetyl-D-glucosamine. Chitobiose + H2O <=> 2 N-Acetyl-D-glucosamine (R00022, EC 3.2.1.52). Catalysed by beta-N-acetylhexosaminidase: nagZ (F1325_07665).
- N-Acetylmuramic acid 6-phosphate <=> N-Acetyl-D-glucosamine 6-phosphate. (R)-Lactate + N-Acetyl-D-glucosamine 6-phosphate <=> N-Acetylmuramic acid 6-phosphate + H2O (R08555, EC 4.2.1.126). Catalysed by N-acetylmuramic acid 6-phosphate etherase: murQ (F1325_00060), murQ (F1325_01870).
- N-Acetylmuramate => N-Acetylmuramic acid 6-phosphate. N-Acetylmuramate + Protein N(pi)-phospho-L-histidine <=> N-Acetylmuramic acid 6-phosphate + Protein histidine (R08559, EC 2.7.1.192). Catalysed by sugar PTS system EIIA component: F1325_12795.
- alpha-D-Glucose 6-phosphate <=> beta-D-Fructose 6-phosphate (R02740, EC 5.3.1.9). Catalysed by glucose-6-phosphate isomerase: F1325_17270.
- alpha-D-Glucose 6-phosphate <=> D-Fructose 6-phosphate (R13199, EC 5.3.1.9). Catalysed by glucose-6-phosphate isomerase: F1325_17270.
- D-Glucose 1-phosphate <=> ADP-glucose. ATP + D-Glucose 1-phosphate <=> Diphosphate + ADP-glucose (R00948, EC 2.7.7.27). Catalysed by glucose-1-phosphate adenylyltransferase: glgC (F1325_09515).
- D-Glucose 1-phosphate => dTDP-glucose. dTTP + D-Glucose 1-phosphate <=> Diphosphate + dTDP-glucose (R02328, EC 2.7.7.24). Catalysed by glucose-1-phosphate thymidylyltransferase: rfbA (F1325_00985).
- D-Fructose => D-Fructose 6-phosphate. ATP + D-Fructose <=> ADP + D-Fructose 6-phosphate (R00760, EC 2.7.1.4). Catalysed by fructokinase: F1325_14445.
- D-Glucose => alpha-D-Glucose 6-phosphate. Protein N(pi)-phospho-L-histidine + D-Glucose <=> Protein histidine + alpha-D-Glucose 6-phosphate (R02738, EC 2.7.1.199). Catalysed by sugar PTS system EIIA component: F1325_12795; glucose PTS system EIICB or EIICBA component: ptsG (F1325_14905); maltose/glucose PTS system EIICB component: F1325_18535.
- N-Acetyl-D-galactosamine => N-Acetyl-D-galactosamine 6-phosphate. N-Acetyl-D-galactosamine + Protein N(pi)-phospho-L-histidine <=> N-Acetyl-D-galactosamine 6-phosphate + Protein histidine (R08366, EC 2.7.1.-). Catalysed by N-acetylgalactosamine PTS system EIIA component: F1325_14035; N-acetylgalactosamine PTS system EIIB component: F1325_14050; N-acetylgalactosamine PTS system EIIC component: F1325_14045; N-acetylgalactosamine PTS system EIID component: F1325_14040.
- N-Acetyl-D-galactosamine 6-phosphate => D-Galactosamine 6-phosphate. N-Acetyl-D-galactosamine 6-phosphate + H2O <=> D-Galactosamine 6-phosphate + Acetate (R05168, EC 3.5.1.-). Catalysed by N-acetylgalactosamine-6-phosphate deacetylase: nagA (F1325_14030).
- D-Galactosamine => D-Galactosamine 6-phosphate. D-Galactosamine + Protein N(pi)-phospho-L-histidine <=> D-Galactosamine 6-phosphate + Protein histidine (R08367, EC 2.7.1.-). Catalysed by N-acetylgalactosamine PTS system EIIA component: F1325_14035.

Modules complete in this genome:
- UDP-Gal biosynthesis, Gal => UDP-Gal (M00554)
- UDP-GlcNAc biosynthesis, prokaryotes, Fru-6P => UDP-GlcNAc (M00909)
- UDP-MurNAc biosynthesis, Fru-6P => UDP-MurNAc (M00995)
- UDP-GlcA/GalA biosynthesis, UDP-Glc => UDP-GlcA => UDP-GalA (M00999)
